Non-phosphorylated Entner-Doudoroff pathway in Massilia putida 6NM-7

Genome GCF_001941825.1 (Betaproteobacteria); 11 of 11 orthologous groups present.

- Gdh, Glucose 1-dehydrogenase (COG1063; EC 1.1.1.47): BVG12_RS29705 (WP_075795548.1, 394 aa), BVG12_RS30825 (WP_075795735.1, 400 aa), BVG12_RS31165 (WP_075795792.1, 336 aa)
  (1) D-glucose + NADP(+) = D-glucono-1,5-lactone + NADPH + H(+). (2) D-glucose + NAD(+) = D-glucono-1,5-lactone + NADH + H(+)
- Gld, Glucose 1-dehydrogenase (COG2303; EC 1.1.5.9): BVG12_RS02250 (WP_075790962.1, 555 aa), BVG12_RS06085 (WP_075791642.1, 451 aa), BVG12_RS06615 (WP_075791735.1, 564 aa), BVG12_RS08980 (WP_075792093.1, 570 aa), BVG12_RS10740 (WP_075792373.1, 590 aa), BVG12_RS20105 (WP_075793950.1, 541 aa), BVG12_RS20840 (WP_075794079.1, 540 aa), BVG12_RS29355 (WP_075795484.1, 544 aa), BVG12_RS31525 (WP_075795858.1, 545 aa)
  a quinone + D-glucose = D-glucono-1,5-lactone + a quinol
- Gnl, Gluconolactonase (COG3386; EC 3.1.1.17): BVG12_RS02100 (WP_075790939.1, 338 aa), BVG12_RS05780 (WP_075791584.1, 296 aa), BVG12_RS06325 (WP_075791684.1, 295 aa), BVG12_RS11005 (WP_075792422.1, 311 aa), BVG12_RS13490 (WP_229503874.1, 298 aa), BVG12_RS18075 (WP_075793615.1, 309 aa), BVG12_RS18620 (WP_075793697.1, 1013 aa), BVG12_RS23280 (WP_075794474.1, 391 aa), BVG12_RS26785 (WP_075795055.1, 294 aa)
  D-glucono-1,5-lactone + H2O = D-gluconate + H(+)
- GntK, Gluconate kinase (COG3265; EC 2.7.1.12): BVG12_RS17340 (WP_075793486.1, 176 aa), BVG12_RS18605 (WP_075796445.1, 161 aa)
  D-gluconate + ATP = 6-phospho-D-gluconate + ADP + H(+)
- GntF, Gluconate kinase (COG1070; EC 2.7.1.12): BVG12_RS06195 (WP_075791661.1, 450 aa), BVG12_RS10610 (WP_075792352.1, 520 aa)
  D-gluconate + ATP = 6-phospho-D-gluconate + ADP + H(+)
- Gad, Gluconate dehydratase (COG4948; EC 4.2.1.39): BVG12_RS05850 (WP_075791597.1, 459 aa), BVG12_RS06020 (WP_075791630.1, 382 aa), BVG12_RS07055 (WP_075791812.1, 446 aa), BVG12_RS09920 (WP_075792258.1, 377 aa), BVG12_RS30935 (WP_075795751.1, 369 aa)
  D-gluconate = 2-dehydro-3-deoxy-D-gluconate + H2O
- CutA, Glyceraldehyde dehydrogenase large chain (COG1529; EC 1.2.99.8): BVG12_RS05615 (WP_307189105.1, 731 aa), BVG12_RS08960 (WP_075792089.1, 752 aa), BVG12_RS15940 (WP_229503901.1, 750 aa), BVG12_RS18515 (WP_075793680.1, 739 aa), BVG12_RS23245 (WP_075794468.1, 734 aa), BVG12_RS26670 (WP_075795039.1, 766 aa), BVG12_RS29890 (WP_083685519.1, 778 aa)
  D-glyceraldehyde + A + H2O = (R)-glycerate + AH2 + H(+)
- CutB, Glyceraldehyde dehydrogenase medium chain (COG1319; EC 1.2.99.8): BVG12_RS18520 (WP_075793681.1, 340 aa), BVG12_RS26675 (WP_075795040.1, 334 aa)
  D-glyceraldehyde + A + H2O = (R)-glycerate + AH2 + H(+)
- CutC, Glyceraldehyde dehydrogenase small chain (COG2080; EC 1.2.99.8): BVG12_RS05585 (WP_156895555.1, 222 aa), BVG12_RS05620 (WP_075791561.1, 158 aa), BVG12_RS08955 (WP_075792088.1, 159 aa), BVG12_RS15945 (WP_075793260.1, 151 aa), BVG12_RS18525 (WP_075793682.1, 192 aa), BVG12_RS23240 (WP_075794467.1, 152 aa), BVG12_RS26680 (WP_075795041.1, 159 aa)
  D-glyceraldehyde + A + H2O = (R)-glycerate + AH2 + H(+)
- GckA, Glycerate 2-kinase (COG2379; EC 2.7.1.165): BVG12_RS06915 (WP_075791787.1, 422 aa)
  (R)-glycerate + ATP = (2R)-2-phosphoglycerate + ADP + H(+)
- GarK, Glycerate 2-kinase (COG1929; EC 2.7.1.165): BVG12_RS32875 (WP_075796081.1, 378 aa)
  (R)-glycerate + ATP = (2R)-2-phosphoglycerate + ADP + H(+)
